# Enpp3
Organism: Mus musculus (translated from human by orthology)
Evidence: text mining, prediction, high-throughput screens or automatic expansion of pathway diagrams; not curated as such by hand
Identifier: Q6DYE8
Protein name: Ectonucleotide pyrophosphatase/phosphodiesterase family member 3

Text-mined or predicted regulation:
- Transcription factors without a cited paper, each regulates transcription of Enpp3: Arid2, Elf5, Zbtb11 [ReMap, DoRothEA confidence D]; Ctcf [ENCODE-proximal, PAZAR, DoRothEA confidence D]; Fos, Foxa1, Foxp1, Gata3, Hnf4a, Stat1, Tal1, Tfap2c [PAZAR, DoRothEA confidence D]